Alternate Carbon Metabolism in Desulfatiglans anilini DSM 4660
Subsystem of EMBL GEMs Desulfatiglans anilini DSM 4660, a genome-scale metabolic model of Desulfatiglans anilini DSM 4660. It holds 60 reactions and 52 genes.
The model file names no subsystems; reactions are grouped by the subsystem or pathway that their identifiers have in BiGG, VMH, KEGG or MetaCyc, so a group may be only a fragment of its pathway.

reaction | equation | compartment | EC | gene rule | PMID
S-Propane-1,2-diol facilitated transport | (S)-Propane-1,2-diol [extracellular space] <=> (S)-Propane-1,2-diol [cytosol] | several | - | - | -
Lacaldehyde reductase (S-propane-1,2-diol forming) | H+ + L-Lactaldehyde + Nicotinamide adenine dinucleotide - reduced <=> (S)-Propane-1,2-diol + Nicotinamide adenine dinucleotide | cytosol | 1.1.1.77 | WP_051185106.1 or WP_051185194.1 | -
5-dehydro-D-gluconate reductase | 5-Dehydro-D-gluconate + H+ + Nicotinamide adenine dinucleotide phosphate - reduced <=> D-Gluconate + Nicotinamide adenine dinucleotide phosphate | cytosol | 1.1.1.69 | WP_084517389.1 | -
Arabinose-5-phosphate isomerase | D-Ribulose 5-phosphate <=> D-Arabinose 5-phosphate | cytosol | 5.3.1.13 | WP_028321249.1 | -
Acetaldehyde:ferredoxin oxidoreductase | Acetaldehyde + H2O + Ferredoxin (oxidized form 4:2) => Acetate + 3 H+ + Ferredoxin (reduced form 4:2) | cytosol | - | WP_028321331.1 | -
Butyraldehyde:ferredoxin oxidoreductase | Butanal + H2O + Ferredoxin (oxidized form 4:2) <=> Butyrate (n-C4:0) + 3 H+ + Ferredoxin (reduced form 4:2) | cytosol | - | WP_028321331.1 | -
Pyruvate synthase | 2-Oxobutanoate + Coenzyme A + Ferredoxin (oxidized form 4:2) <=> CO2 + H+ + Propanoyl-CoA + Ferredoxin (reduced form 4:2) | cytosol | - | WP_028319866.1 and WP_028319867.1 and WP_035252933.1 and WP_051184395.1 | -
4-methyl-2-oxopentaoate dehydrogenase (ferredoxin) | 4-Methyl-2-oxopentanoate + Coenzyme A + Ferredoxin (oxidized form 4:2) <=> CO2 + H+ + Isovaleryl-CoA + Ferredoxin (reduced form 4:2) | cytosol | - | WP_028319866.1 and WP_028319867.1 and WP_035252933.1 and WP_051184395.1 | -
3-methyl-2-oxobutanoate dehydrogenase (ferredoxin) | 3-Methyl-2-oxobutanoate + Coenzyme A + Ferredoxin (oxidized form 4:2) <=> CO2 + H+ + Isobutyryl-CoA + Ferredoxin (reduced form 4:2) | cytosol | - | WP_028319866.1 and WP_028319867.1 and WP_035252933.1 and WP_051184395.1 | -
3-methyl-2-oxopentanoate dehydrogenase (ferredoxin) | (S)-3-Methyl-2-oxopentanoate + Coenzyme A + Ferredoxin (oxidized form 4:2) <=> CO2 + H+ + 2-Methylbutanoyl-CoA + Ferredoxin (reduced form 4:2) | cytosol | - | WP_028319866.1 and WP_028319867.1 and WP_035252933.1 and WP_051184395.1 | -
3-oxoacid CoA-transferase (Succinyl-CoA: 3-methylbutanoate) | Succinyl-CoA + 3-Methylbutanoic acid <=> Succinate + Isovaleryl-CoA | cytosol | - | - | -
Propanoyl-CoA: succinate CoA-transferase | Propanoyl-CoA + Succinate => Propionate (n-C3:0) + Succinyl-CoA | cytosol | 2.8.3.1 | WP_028321349.1 or WP_028322428.1 | -
Acetate-CoA ligase (ADP-forming) | ATP + Coenzyme A + Propionate (n-C3:0) => ADP + Phosphate + Propanoyl-CoA | cytosol | 6.2.1.13 | WP_028321206.1 | -
Methylmalonyl-CoA mutase | Succinyl-CoA => (R)-Methylmalonyl-CoA | cytosol | 5.4.99.2 | WP_028321424.1 and WP_035255576.1 | -
Methylmalonyl-CoA epimerase | (R)-Methylmalonyl-CoA <=> (S)-Methylmalonyl-CoA | cytosol | 5.1.99.1 | WP_028320074.1 or WP_028321690.1 | -
Methylmalonyl-CoA decarboxylase | H+ + (S)-Methylmalonyl-CoA => CO2 + Propanoyl-CoA | cytosol | 4.1.1.9 | WP_028321203.1 | -
N-acetylmuramate 6-phosphate hydrolase | N-acetylmuramate 6-phosphate + H2O => N-Acetyl-D-glucosamine 6-phosphate + D-Lactate | cytosol | 4.2.1.126 | - | -
Alcohol dehydrogenase (methanol) | Methanol + Nicotinamide adenine dinucleotide <=> Formaldehyde + H+ + Nicotinamide adenine dinucleotide - reduced | cytosol | 1.1.1.244 | WP_051185106.1 | -
Alcohol dehydrogenase (glycerol) | D-Glyceraldehyde + H+ + Nicotinamide adenine dinucleotide - reduced <=> Glycerol + Nicotinamide adenine dinucleotide | cytosol | 1.1.1.72 | WP_051185106.1 | -
Glycerol dehydrogenase | Glycerol + Nicotinamide adenine dinucleotide => Dihydroxyacetone + H+ + Nicotinamide adenine dinucleotide - reduced | cytosol | 1.1.1.6 | WP_028323039.1 | -
Alcohol dehydrogenase (butanol) | Nicotinamide adenine dinucleotide + Butanol <=> Butanal + H+ + Nicotinamide adenine dinucleotide - reduced | cytosol | 1.1.1, 1.1.1.- | WP_051185106.1 | -
L-fucose isomerase | D Arabinose <=> D-Ribulose | cytosol | 5.3.1.3 | WP_028320961.1 | -
3,5-cyclic-nucleotide phosphodiesterase | H2O + Cyclic diguanosine monophosphate => H+ + 5-Phosphoguanylyl(3->5)guanosine | cytosol | - | WP_028320750.1 or WP_028321002.1 or WP_028321068.1 or WP_028321755.1 or WP_051185057.1 or WP_051185110.1 or WP_051185165.1 | -
Diacetylchitobiose-6-phosphate hydrolase | Diacetylchitobiose-6-phosphate + H2O => N-Acetyl-D-glucosamine + N-Acetyl-D-glucosamine 6-phosphate | cytosol | - | - | -
2,4-dihydroxyhept-2-ene-1,7-dioic acid aldolase | 2,4-Dihydroxyhept-2-enedioate => Pyruvate + Succinic semialdehyde | cytosol | 4.1.2.52 | - | -
Fatty acid oxidation (Butanoyl-CoA ) | Butanoyl-CoA + Flavin adenine dinucleotide oxidized + H2O + Nicotinamide adenine dinucleotide => Acetoacetyl-CoA + Flavin adenine dinucleotide reduced + H+ + Nicotinamide adenine dinucleotide - reduced | cytosol | - | - | -
Formyl-CoA Transferase | Formyl-CoA + Oxalate <=> Formate + Oxalyl-CoA | cytosol | 2.8.3.16 | WP_028319925.1 or WP_028322451.1 | -
Fructose-1-phosphate kinase | ATP + D-Fructose 1-phosphate => ADP + D-Fructose 1,6-bisphosphate + H+ | cytosol | 2.7.1.56 | - | -
Glycerol-3-phosphate dehydrogenase (NADP) | Glycerol 3-phosphate + Nicotinamide adenine dinucleotide phosphate <=> Dihydroxyacetone phosphate + H+ + Nicotinamide adenine dinucleotide phosphate - reduced | cytosol | 1.1.1.94 | WP_028319836.1 | -
Alkaline phosphatase | Dihydroxyacetone phosphate + H2O => Dihydroxyacetone + Phosphate | cytosol | 3.1.3.2 | WP_028320110.1 | -
Galactokinase | ATP + D-Galactose <=> ADP + Alpha-D-Galactose 1-phosphate + H+ | cytosol | 2.7.1.6 | - | -
Hydroxypyruvate reductase (NADH) | H+ + Hydroxypyruvate + Nicotinamide adenine dinucleotide - reduced => (R)-Glycerate + Nicotinamide adenine dinucleotide | cytosol | 1.1.1.81 | WP_028319971.1 | -
Phenylacetate-CoA ligase | ATP + Coenzyme A + Phenylacetic acid => AMP + Phenylacetyl-CoA + Diphosphate | cytosol | 6.2.1.30 | WP_028321334.1 or WP_051184352.1 or WP_051184388.1 | -
Ring 1,2-phenylacetyl-CoA epoxidase (NADPH) | H+ + Nicotinamide adenine dinucleotide phosphate - reduced + O2 + Phenylacetyl-CoA => H2O + Nicotinamide adenine dinucleotide phosphate + Ring 1,2-epoxyphenylacetyl-CoA | cytosol | - | - | -
Ring 1,2-epoxyphenylacetyl-CoA isomerase (oxepin-CoA forming) | Ring 1,2-epoxyphenylacetyl-CoA <=> 2-oxepin-2(3H)-ylideneacetyl-CoA | cytosol | - | WP_084517379.1 | -
Oxepin-CoA hydrolase/ 3-oxo-5,6-dehydrosuberyl-CoA semialdehyde dehydrogenase (NADP+) | 2-oxepin-2(3H)-ylideneacetyl-CoA + 2 H2O + Nicotinamide adenine dinucleotide phosphate => 3-oxo-5,6-dehydrosuberyl-CoA + 2 H+ + Nicotinamide adenine dinucleotide phosphate - reduced | cytosol | - | WP_028322078.1 | -
3-oxo-5,6-dehydrosuberyl-CoA thiolase | 3-oxo-5,6-dehydrosuberyl-CoA + Coenzyme A => 2,3-dehydroadipyl-CoA + Acetyl-CoA | cytosol | 2.3.1.223 | - | -
2,3-dehydroadipyl-CoA hydratase | 2,3-dehydroadipyl-CoA + H2O <=> (3S)-3-Hydroxyadipyl-CoA | cytosol | 4.2.1.17 | WP_028321996.1 or WP_084517118.1 or WP_084517385.1 | -
3-hydroxyadipyl-CoA dehydrogenase (NAD+) | (3S)-3-Hydroxyadipyl-CoA + Nicotinamide adenine dinucleotide <=> H+ + Nicotinamide adenine dinucleotide - reduced + 3-Oxoadipyl-CoA | cytosol | 1.1.1.35 | WP_028321996.1 | -
Phosphoglycolate phosphatase | 2-Phosphoglycolate + H2O => Glycolate + Phosphate | cytosol | 3.1.3.18 | WP_028322420.1 or WP_035254529.1 or WP_051185131.1 or WP_084516829.1 | -
Phosphoglucomutase | D-Glucose 1-phosphate <=> D-Glucose 6-phosphate | cytosol | 5.4.2.5 | WP_028321692.1 or WP_028322144.1 or WP_035254529.1 | -
Phosphomannomutase | D-Mannose 1-phosphate <=> D-Mannose 6-phosphate | cytosol | 5.4.2.8 | WP_035255357.1 | -
Mannose-6-phosphate isomerase | D-Mannose 6-phosphate <=> D-Fructose 6-phosphate | cytosol | 5.3.1.8 | WP_028320867.1 or WP_051184679.1 | -
Propanal:ferredoxin oxidoreductase | H2O + Propanal + Ferredoxin (oxidized form 4:2) => 3 H+ + Propionate (n-C3:0) + Ferredoxin (reduced form 4:2) | cytosol | - | WP_028321331.1 | -
Sucrose hydrolyzing enzyme | H2O + Sucrose => D-Fructose + D-Glucose | cytosol | 3.2.1.48 | - | -
Xylose isomerase | D-Glucose <=> D-Fructose | cytosol | 5.3.1.5 | - | -
UDPglucose 4-epimerase | UDPglucose <=> UDPgalactose | cytosol | 5.1.3.2 | WP_028321074.1 | -
Amylomaltase (maltotriose) | Maltose + Maltotriose => D-Glucose + Maltotetraose | cytosol | 2.4.1.25 | WP_028322337.1 | -
Amylomaltase (maltotetraose) | Maltose + Maltotetraose => D-Glucose + Maltopentaose | cytosol | 2.4.1.25 | WP_028322337.1 | -
Amylomaltase (maltopentaose) | Maltose + Maltopentaose => D-Glucose + Maltohexaose | cytosol | 2.4.1.25 | WP_028322337.1 | -
Amylomaltase (maltohexaose) | Maltose + Maltohexaose => D-Glucose + Maltoheptaose | cytosol | 2.4.1.25 | WP_028322337.1 | -
Maltooligosyltrehalose synthase (maltoheptaose) | Maltoheptaose => Maltopentaosyltrehalose | cytosol | - | WP_028321562.1 | -
Maltooligosyltrehalose trehalohydrolase (maltopentaosyltrehalose) | H2O + Maltopentaosyltrehalose => Maltopentaose + Trehalose | cytosol | - | WP_028321561.1 | -
Maltooligosyltrehalose synthase (maltopentaose) | Maltopentaose => Maltotriosyltrehalose | cytosol | - | WP_028321562.1 | -
Maltooligosyltrehalose trehalohydrolase (maltotriosyltrehalose) | H2O + Maltotriosyltrehalose => Maltotriose + Trehalose | cytosol | - | WP_028321561.1 | -
Maltose trehalose isomerase | Trehalose <=> Maltose | cytosol | 5.4.99.16 | - | -
Maltooligosyltrehalose synthase (maltohexaose) | Maltohexaose => Maltotetraosyltrehalose | cytosol | - | WP_028321562.1 | -
Maltooligosyltrehalose trehalohydrolase (maltotetraosyltrehalose) | H2O + Maltotetraosyltrehalose => Maltotetraose + Trehalose | cytosol | - | WP_028321561.1 | -
Maltooligosyltrehalose synthase (maltotetraose) | Maltotetraose => Maltosyltrehalose | cytosol | - | WP_028321562.1 | -
Maltooligosyltrehalose trehalohydrolase (maltosyltrehalose) | H2O + Maltosyltrehalose => Maltose + Trehalose | cytosol | - | WP_028321561.1 | -